phylloquinol biosynthesis

Organism: Boechera stricta
Source: BstrictaCyc enzyme list, placed on PMN pathways by enzyme name (computationally predicted pathway/genome database)

Identifier: PWY-5027
Synonyms: vitamin K1 biosynthesis; phylloquinone biosynthesis
Pathway class: Phylloquinol Biosynthesis; Vitamin Biosynthesis
Part of: superpathway of phylloquinol biosynthesis
Linked pathways: 1,4-dihydroxy-2-naphthoate -> 1,4-dihydroxy-2-naphthoate biosynthesis II (plants); chorismate -> chorismate biosynthesis I
Evidence in the reference record: computational

Summary (from the reference record of this pathway):
General background: Phylloquinone (vitamin K1, 2-methyl-3-phytyl-1,4-naphthoquinone) acts as the electron transfer cofactor A1 of photosystem I (PS I) in higher plants and cyanobacteria. In microbial organisms a very similar compound menaquinone (menaquinol-8 biosynthesis) plays an essential role in several anaerobic electron transport systems [PMID 8626063]. The chemical structure of menaquinone (vitamin K2) exhibits a partly unsaturated predominantly C-40 side chain whereas phylloquinone consists of a mostly saturated, C-20 phytyl side chain [PMID 15686525]. The biosynthesis of phylloquinone was studied in detail in the cyanobacteria Synechocystis sp. PCC 6803 and the genes encoding enzymes of this pathway were identified by comparison with genes encoding enzymes of the menaquinone biosynthetic pathway in Escherichia coli [PMID 8626063]. With the isolation and functional confirmation of the homolog genes in Synechocystis encoding for phytyl transferase, 1,4-dihydroxy-2-naphthoate synthase [PMID 10722690], 2-phytyl-1,4-naphthoquinone methyltransferase [PMID 11772039], SHCHC synthase and o-succinylbenzoic acid-CoA synthase most of the enzymatic steps of the phylloquinone bisoynthesis have been determined and proven to be highly identical with those in the menaquinone biosynthesis. The biosynthesis of certain components of the multienzyme complex PS I of cyanobacteria and plants such as phylloquinone have been found to follow analogous routes including corresponding enzymatic activities which reflects the function and phylogenetic origin of PS I in photosynthetic species. About the pathway: The enzymatic steps involved in the biosynthesis of phylloquinone in cyanobacteria and plants are almost identical to the biosynthetic route leading to the microbial complement menaquinone. However, it has been demonstrated in cell suspensions of Galium mollugo that the formation of the key intermediate 1,4-dihydroxy-2-naphtoate (DHNA) preferably occurs via 4-(2'-carboxyphenyl)-4-oxobutyryl CoA. The o-succinylbenzoate CoA ligase catalyzes the attachment of the CoA to the C1 of the side chain of o-succinylbenzoate (OSB), creating the "aliphatic" variant of o-succinylbenzoate-CoA instead of forming the "aromatic" isomer where the CoA ester is attached to the aromatic carboxyl group. The following reaction, the prenylation of DHNA is the discernible step between phylloquinone and menaquinone biosynthesis. The DHNA phytyltransferase catalyzes the attachment of a C-20 phytyl side chain leading to demethylphylloquinone [PMID 15686525], whereas the microbial DHNA octaprenyltransferase attaches a C-40 side chain forming demethylmenaquinone-8. It has been found that phylloquinone is not absolutely required for efficient electron transfer in PS I [PMID 10722690]. In Synechocystis sp. PCC 6803 benzoquinones such as plastoquinone-9, usually acting as secondary electron acceptor in PS II [PMID 11470786] [PMID 15681848] can efficiently replace phylloquinone in the A1-site of PS I as a one-electron cofactor. However, as shown in an Arabidopsis mutant the deficiency of phylloquinone causes distortions in the thylakoid structure of chloroplasts, may abolish PS I and affects the functionality of PS II [PMID 15686525].

Steps:
1. 1,4-dihydroxy-2-naphthoate + an oxidized electron carrier => 2-carboxy-1,4-naphthoquinone + a reduced two electron carrier (RXN-17066)
   no enzyme is linked to this step in the database
2. 2-carboxy-1,4-naphthoquinone + phytyl diphosphate + H+ => demethylphylloquinone + diphosphate + CO2 (EC 2.5.1.130; RXN-7568)
   enzyme: 1,4-dihydroxy-2-naphthoate phytyltransferase, encoded by Bostr.12421s0001
3. demethylphylloquinone + NADPH + H+ => demethylphylloquinol + NADP+ (EC 1.6.5.12; RXN-17007)
   enzyme: demethylphylloquinone dehydrogenase, encoded by Bostr.13129s0078, Bostr.26527s0061
4. S-adenosyl-L-methionine + demethylphylloquinol => phylloquinol + S-adenosyl-L-homocysteine + H+ (EC 2.1.1.329; RXN-7569)
   enzyme: demethylphylloquinol methyltransferase, encoded by Bostr.12659s0198

Genes (4): Bostr.12421s0001, Bostr.13129s0078, Bostr.26527s0061, Bostr.12659s0198
